MapMan bin: Chromatin organisation > post-translational histone modification > histone deacetylation > SIRTUIN histone deacetylase
Species: Anthoceros agrestis
Database: MapMan bin assignment (PLAZA 5.0)
Identifier: 12.3.2.3
Parent bin: Chromatin organisation > post-translational histone modification > histone deacetylation

Genes assigned to this bin (2):
- AagrBONN_evm.TU.Sc2ySwM_228.570
- AagrBONN_evm.TU.Sc2ySwM_362.1427
